Acetyl-CoA biosynthesis in Secundilactobacillus silagincola

Class: Metabolic intermediate biosynthesis. Proteins placed by automatic annotation (unreviewed entries).

Sub-pathway: acetyl-CoA from acetate
Step 1 of 2: acetate kinase (EC 2.7.2.1). Genes: ackA_3 (IWT5_00458, A0A1Z5H578), ackA_2 (IWT5_00422, A0A1Z5H5G4), ackA_1 (IWT5_00199, A0A1Z5J0Q9), ackA_4 (IWT5_01862, A0A1Z5J4P3)
  acetate + ATP = acetyl phosphate + ADP [RHEA:11352]
